One subsystem of Gut microbiome atlas model msp_0069, a genome-scale metabolic model of Bacteroides vulgatus (metagenomic species pangenome msp_0069): 4 reactions.
The model file names no subsystems; reactions are grouped by the subsystem or pathway that their identifiers have in BiGG, VMH, KEGG or MetaCyc, so a group may be only a fragment of its pathway.

- NADH + H+ + Retinal → NAD + Retinol in the cytosol. Retinol:NAD+ oxidoreductase (EC 1.1.1.105, 1.1.1.1), no gene assigned.
- NADPH + H+ + Retinal → NADP + Retinol in the cytosol. retinol: NADP+ oxidoreductase (EC 1.1.1.-, 1.1.1.300), no gene assigned.
- NADPH + H+ + 11-cis-Retinal → NADP + 11-cis-Retinol in the cytosol. 11-cis-retinol: NADP+ oxidoreductase (EC 1.1.1.-), no gene assigned.
- NADP + 9-cis-Retinol ⇌ NADPH + H+ + 9-cis-Retinal in the cytosol. rxn11894 (EC 1.1.1.-), no gene assigned.

Subsystem: Retinol metabolism